# Nitrogen metabolism - Rhizobium hidalgonense
KEGG pathway rhid00910
Organism: Rhizobium hidalgonense (Prokaryotes > Bacteria > Alphaproteobacteria > Rhizobium)
The steps and any description are KEGG's general ones. This genome's genes are matched to them by orthology.
Class: Metabolism > Energy metabolism

[Assimilatory nitrate reduction, nitrate => ammonia (module M00531, complete in this genome)]
(1) Nitrate <=> Nitrite. Nitrite + Acceptor + H2O <=> Nitrate + Reduced acceptor (R00798, EC 1.7.99.-). Catalysed by assimilatory nitrate reductase catalytic subunit: FFM81_012130.
(2) Nitrite => Ammonia. Ammonia + 3 NAD+ + 2 H2O <=> Nitrite + 3 NADH + 3 H+ (R00787, EC 1.7.1.4). Catalysed by nitrite reductase [NAD(P)H] small subunit: nirD (FFM81_012125); nitrite reductase [NAD(P)H] large subunit: FFM81_012120. Alternatively: Ammonia + 3 NADP+ + 2 H2O <=> Nitrite + 3 NADPH + 3 H+ (R00789, EC 1.7.1.4). Catalysed by nitrite reductase [NAD(P)H] small subunit: nirD; nitrite reductase [NAD(P)H] large subunit: FFM81_012120.

[Further reactions]
- Nitrogen => Ammonia. 16 ATP + Nitrogen + 8 Reduced ferredoxin + 8 H+ + 16 H2O <=> 16 Orthophosphate + 16 ADP + 8 Oxidized ferredoxin + 2 Ammonia + Hydrogen (R05185, EC 1.18.6.1). Catalysed by nitrogenase molybdenum-iron protein alpha chain: nifD (FFM81_032370); nitrogenase iron protein NifH: nifH (FFM81_032365); nitrogenase molybdenum-iron protein beta chain: nifK (FFM81_032375).
- Carbamoyl phosphate => Carbamate. ATP + Carbamate <=> ADP + Carbamoyl phosphate (R01395, EC 2.7.2.2). Catalysed by carbamate kinase: arcC (FFM81_004035).
- Ammonia => L-Glutamine. ATP + L-Glutamate + Ammonia <=> ADP + Orthophosphate + L-Glutamine (R00253, EC 6.3.1.2). Catalysed by glutamine synthetase: FFM81_017400, FFM81_005635, FFM81_006715, glnA (FFM81_010850), FFM81_014455.
- L-Glutamate <=> Ammonia. L-Glutamate + NADP+ + H2O <=> 2-Oxoglutarate + Ammonia + NADPH + H+ (R00248, EC 1.4.1.13). Catalysed by glutamate synthase (NADPH) large chain: gltB (FFM81_003160); glutamate synthase (NADPH) small chain: FFM81_003165.
- L-Glutamine => L-Glutamate. 2 L-Glutamate + NADP+ <=> L-Glutamine + 2-Oxoglutarate + NADPH + H+ (R00114, EC 1.4.1.13). Catalysed by glutamate synthase (NADPH) large chain: gltB; glutamate synthase (NADPH) small chain: FFM81_003165.
- CO2 => HCO3-. HCO3- + H+ <=> CO2 + H2O (R10092, EC 4.2.1.1). Catalysed by carbonic anhydrase: FFM81_000060.
- 2-Nitropropane => Nitrite. Ethylnitronate + Oxygen + Reduced FMN <=> Acetaldehyde + Nitrite + FMN + H2O (R00025, EC 1.13.12.16). Catalysed by nitronate monooxygenase: FFM81_018465.
- Nitrile => Ammonia. Nitrile + 2 H2O <=> Carboxylate + Ammonia (R00540, EC 3.5.5.1). Catalysed by nitrilase: FFM81_031315.

[Other genes on the map]
- FFM81_012115: NarK/NasA family nitrate transporter [K02575]
- FFM81_025450: ABC transporter substrate-binding protein [K15576]
- ntrB (FFM81_025455): nitrate ABC transporter permease [K15577]
- FFM81_025460: ABC transporter ATP-binding protein [K15578; EC 7.3.2.4]

[Modules complete in this genome]
- Assimilatory nitrate reduction, nitrate => ammonia (M00531)
- Nitrogen fixation, nitrogen => ammonia (M00175)
